# Phenylalanine, tyrosine and tryptophan biosynthesis - Lysinibacillus pakistanensis
KEGG pathway lpak00400
Organism: Lysinibacillus pakistanensis (Prokaryotes > Bacteria > Bacilli > Lysinibacillus)
Derived from the reference map by orthology, which does not show that the pathway is active here.
Class: Metabolism > Amino acid metabolism

Shikimate pathway, phosphoenolpyruvate + erythrose-4P => chorismate (module M00022, complete in this genome)
(1) Phosphoenolpyruvate + D-Erythrose 4-phosphate => 2-Dehydro-3-deoxy-D-arabino-heptonate 7-phosphate. Phosphoenolpyruvate + D-Erythrose 4-phosphate + H2O <=> 2-Dehydro-3-deoxy-D-arabino-heptonate 7-phosphate + Orthophosphate (R01826, EC 2.5.1.54). Catalysed by 3-deoxy-7-phosphoheptulonate synthase / chorismate mutase: aroF (GDS87_18225).
(2) 2-Dehydro-3-deoxy-D-arabino-heptonate 7-phosphate => 3-Dehydroquinate. 2-Dehydro-3-deoxy-D-arabino-heptonate 7-phosphate <=> 3-Dehydroquinate + Orthophosphate (R03083, EC 4.2.3.4). Catalysed by 3-dehydroquinate synthase: GDS87_07520.
(3) 3-Dehydroquinate <=> 3-Dehydroshikimate. 3-Dehydroquinate <=> 3-Dehydroshikimate + H2O (R03084, EC 4.2.1.10). Catalysed by 3-dehydroquinate dehydratase II: aroQ (GDS87_15285).
(4) 3-Dehydroshikimate <=> Shikimate. Shikimate + NADP+ <=> 3-Dehydroshikimate + NADPH + H+ (R02413, EC 1.1.1.25). Catalysed by shikimate dehydrogenase: aroE (GDS87_16550).
(5) Shikimate => Shikimate 3-phosphate. ATP + Shikimate <=> ADP + Shikimate 3-phosphate (R02412, EC 2.7.1.71). Catalysed by shikimate kinase: GDS87_15585.
(6) Shikimate 3-phosphate <=> 5-O-(1-Carboxyvinyl)-3-phosphoshikimate. Phosphoenolpyruvate + Shikimate 3-phosphate <=> Orthophosphate + 5-O-(1-Carboxyvinyl)-3-phosphoshikimate (R03460, EC 2.5.1.19). Catalysed by 3-phosphoshikimate 1-carboxyvinyltransferase: aroA (GDS87_07540).
(7) 5-O-(1-Carboxyvinyl)-3-phosphoshikimate => Chorismate. 5-O-(1-Carboxyvinyl)-3-phosphoshikimate <=> Chorismate + Orthophosphate (R01714, EC 4.2.3.5). Catalysed by chorismate synthase: aroC (GDS87_07515).

Tryptophan biosynthesis, chorismate => tryptophan (module M00023, complete in this genome)
(1) Chorismate => Anthranilate. Chorismate + Ammonia <=> Anthranilate + Pyruvate + H2O (R00985, EC 4.1.3.27). Catalysed by anthranilate synthase component I: trpE (GDS87_15690); anthranilate synthase component II: GDS87_15685. Alternatively: Chorismate + L-Glutamine <=> Anthranilate + Pyruvate + L-Glutamate (R00986, EC 4.1.3.27). Catalysed by anthranilate synthase component I: trpE; anthranilate synthase component II: GDS87_15685.
(2) Anthranilate <=> N-(5-Phospho-D-ribosyl)anthranilate. N-(5-Phospho-D-ribosyl)anthranilate + Diphosphate <=> Anthranilate + 5-Phospho-alpha-D-ribose 1-diphosphate (R01073, EC 2.4.2.18). Catalysed by anthranilate phosphoribosyltransferase: trpD (GDS87_16925).
(3) N-(5-Phospho-D-ribosyl)anthranilate <=> 1-(2-Carboxyphenylamino)-1-deoxy-D-ribulose 5-phosphate (R03509, EC 5.3.1.24). Catalysed by phosphoribosylanthranilate isomerase: GDS87_16915.
(4) 1-(2-Carboxyphenylamino)-1-deoxy-D-ribulose 5-phosphate <=> Indoleglycerol phosphate. 1-(2-Carboxyphenylamino)-1-deoxy-D-ribulose 5-phosphate <=> Indoleglycerol phosphate + CO2 + H2O (R03508, EC 4.1.1.48). Catalysed by indole-3-glycerol phosphate synthase: trpC (GDS87_16920).
(5) Indoleglycerol phosphate <=> L-Tryptophan. L-Serine + Indoleglycerol phosphate <=> L-Tryptophan + D-Glyceraldehyde 3-phosphate + H2O (R02722, EC 4.2.1.20). Catalysed by tryptophan synthase alpha chain: GDS87_16905; tryptophan synthase beta chain: trpB (GDS87_02495), trpB (GDS87_16910).

Phenylalanine biosynthesis, chorismate => phenylpyruvate => phenylalanine (module M00024, partly present)
(1) Chorismate <=> Prephenate (R01715, EC 5.4.99.5). Catalysed by chorismate mutase: aroH (GDS87_07525); chorismate mutase: GDS87_17020; 3-deoxy-7-phosphoheptulonate synthase / chorismate mutase: aroF.
(2) Prephenate => Phenylpyruvate. Prephenate <=> Phenylpyruvate + H2O + CO2 (R01373, EC 4.2.1.51). Catalysed by prephenate dehydratase: pheA (GDS87_17015).
(3) Phenylpyruvate <=> L-Phenylalanine. L-Phenylalanine + 2-Oxoglutarate <=> Phenylpyruvate + L-Glutamate (R00694, EC 2.6.1.1, 2.6.1.9). Catalysed by aspartate aminotransferase: GDS87_07915; histidinol-phosphate aminotransferase: GDS87_07530.

Tyrosine biosynthesis, chorismate => HPP => tyrosine (module M00025, partly present)
(1) Chorismate <=> Prephenate. Reaction R01715 (aroH, GDS87_17020, aroF), as in step 1 of module M00024.
(2) Prephenate <=> 3-(4-Hydroxyphenyl)pyruvate. Prephenate + NAD+ <=> 3-(4-Hydroxyphenyl)pyruvate + CO2 + NADH + H+ (R01728, EC 1.3.1.12). Catalysed by prephenate dehydrogenase: GDS87_07535.
(3) 3-(4-Hydroxyphenyl)pyruvate <=> L-Tyrosine. L-Tyrosine + 2-Oxoglutarate <=> 3-(4-Hydroxyphenyl)pyruvate + L-Glutamate (R00734, EC 2.6.1.1, 2.6.1.9). Catalysed by aspartate aminotransferase: GDS87_07915; histidinol-phosphate aminotransferase: GDS87_07530.

Further reactions
- L-Arogenate => L-Phenylalanine. L-Arogenate <=> L-Phenylalanine + H2O + CO2 (R00691, EC 4.2.1.51). Catalysed by prephenate dehydratase: pheA.
- Indoleglycerol phosphate <=> Indole. Indoleglycerol phosphate <=> Indole + D-Glyceraldehyde 3-phosphate (R02340, EC 4.2.1.20). Catalysed by tryptophan synthase alpha chain: GDS87_16905; tryptophan synthase beta chain: trpB.
- Indole => L-Tryptophan. L-Serine + Indole <=> L-Tryptophan + H2O (R00674, EC 4.2.1.20). Catalysed by tryptophan synthase alpha chain: GDS87_16905; tryptophan synthase beta chain: trpB.

Modules complete in this genome
- Shikimate pathway, phosphoenolpyruvate + erythrose-4P => chorismate (M00022)
- Tryptophan biosynthesis, chorismate => tryptophan (M00023)
